# Protein biosynthesis > translation initiation > Pre-Initiation Complex (PIC) module > eIF3 mRNA-to-PIC binding complex > component eIF3a

Organism: Oryza alta
Source: MapMan bin assignment (PLAZA 5.0)

Genes assigned to this bin (2):
- GWHGAZTO041478
- GWHGAZTO053044

Identifier: 17.4.1.3.1
Parent bin: Protein biosynthesis > translation initiation > Pre-Initiation Complex (PIC) module > eIF3 mRNA-to-PIC binding complex
